Target: Kif24
Organism: Mus musculus (translated from human by orthology)
Identifier: Q6NWW5
Protein name: Kinesin-like protein KIF24

Regulation collected from pathway and interaction resources:
Nek2 (Serine/threonine-protein kinase Nek2) activates Kif24 [IntAct, RLIMS-P, SIGNOR; PMID 26290419]
Ar (Androgen receptor) regulates transcription of Kif24 [HTRIdb; PMID 20610535]
Transcription factors without a cited paper, each regulates transcription of Kif24: E2f1 [ARACNe-GTEx, PAZAR, RegNetwork, TRED, DoRothEA confidence A]
Binding partners, no direction known: Ccp110 [HINT, IntAct; PMID 21620453, 24421332, 33961781, 35709258]; Cep97 [HINT, IntAct; PMID 21620453, 24421332, 26496610, 33961781]